Myxozyma melibiosi Phaff 52-87 v1.0 (Myxme1)

Carbohydrate-active enzymes of this genome, by CAZy family (JGI protein ids).
Taxonomy ID: 54550
Lineage: cellular organisms; Eukaryota; Opisthokonta; Fungi; Dikarya; Ascomycota; saccharomyceta; Saccharomycotina; Lipomycetes; Lipomycetales; Lipomycetaceae; Myxozyma
PMID: 38638323
Glycoside Hydrolases (GH) in 74 proteins; GlycosylTransferases (GT) in 77 proteins; Polysaccharide Lyases (PL) in 1 proteins; Carbohydrate Esterases (CE) in 5 proteins; Auxiliary Activitys (AA) in 16 proteins; Carbohydrate-Binding Modules (CBM) in 10 proteins

GH1 (1): 282190
GH2 (1): 43013
GH3 (5): 196512; 285797; 259554; 77675; 244004
GH5 (7): 117275; 274644; 70921; 240627; 123768; 6388; 302646
GH13 (1): 279374
GH13+GH133 (1): 280152
GH15 (1): 285262
GH16 (4): 163387; 279636; 179133; 284075
GH17 (4): 267610; 274307; 141997; 272026
GH18 (4): 269107; 290226; 242953; 293159
GH28 (2): 279524; 241726
GH31 (4): 254239; 260826; 310786; 268382
GH35 (1): 295563
GH36 (2): 261655; 11023
GH37 (1): 280350
GH38 (1): 246628
GH43+CBM32 (1): 292001
GH43+CBM91 (1): 276217
GH47 (4): 298689; 88110; 239774; 234845
GH51 (4): 307621; 290188; 305730; 260418
GH63 (1): 274911
GH65+CBMnc (1): 251327
GH72 (3): 275501; 30202; 235304
GH76 (3): 298657; 292105; 275475
GH78 (1): 292212
GH81 (2): 190441; 296136
GH85 (1): 134355
GH88 (1): 281410
GH93 (1): 291456
GH105 (2): 283208; 72749
GH125 (1): 233992
GH132 (2): 279049; 289595
GH154 (1): 199777
GHnc (1): 285684
GT1 (3): 285561; 275975; 272268
GT2 (9): 1006; 33302; 281574; 235102; 270213; 242209; 271190; 242269; 254683
GT3 (1): 281369
GT4 (4): 237582; 277042; 280636; 173251
GT8 (3): 267045; 34273; 273657
GT8+GT64 (1): 275134
GT15 (8): 300064; 272229; 241350; 33152; 274884; 294313; 116916; 283120
GT20 (3): 276550; 239760; 279124
GT21 (1): 276540
GT22 (4): 243973; 142847; 239195; 16599
GT24 (1): 273413
GT32 (3): 96168; 272007; 270948
GT33 (1): 275317
GT34 (4): 274780; 250273; 272498; 225400
GT35 (1): 276944
GT39 (3): 53978; 281849; 255803
GT41 (1): 309788
GT48 (1): 237637
GT50 (1): 310317
GT57 (2): 135586; 45025
GT58 (1): 130233
GT59 (1): 51953
GT62 (4): 250239; 7291; 307205; 294785
GT66 (1): 270194
GT69 (1): 35386
GT76 (1): 235167
GT90 (1): 58323
GTnc (11): 312241; 86495; 297346; 103920; 63401; 309322; 280072; 86345; 290893; 166579; 279219
PL42 (1): 268482
CE4 (3): 268195; 192404; 307374
CE16 (1): 275688
AA1 (7): 291484; 297467; 299456; 258645; 296164; 292156; 291985
AA2 (2): 39411; 281192
AA4 (2): 275434; 273191
AA6 (3): 288331; 283597; 275267
AA9 (1): 267142
CBM18+CBM18+CBM18+AA5 (1): 280871
CBM18+CBM18+CBM18+CE4 (1): 234034
CBM18+GH16 (1): 268934
CBM21 (1): 283908
CBM48 (2): 273640; 237425
CBM48+GH13 (1): 298197